# Photosynthesis > CAM/C4 photosynthesis > phosphoenolpyruvate (PEP) carboxylase activity > PEP carboxylase

Organism: Brassica oleracea
Source: MapMan bin assignment (PLAZA 5.0)

Genes assigned to this bin (8):
BolC3t17004H, BolC3t21461H, BolC4t22010H, BolC4t28482H, BolC5t31213H, BolC5t33910H, BolC6t36651H, BolC6t38836H

Identifier: 1.4.1.1
Parent bin: Photosynthesis > CAM/C4 photosynthesis > phosphoenolpyruvate (PEP) carboxylase activity
